Methionine Metabolism in Carnobacterium jeotgali MS3
Subsystem of EMBL GEMs Carnobacterium jeotgali MS3, a genome-scale metabolic model of Carnobacterium jeotgali MS3. It holds 18 reactions and 10 genes.
The model file names no subsystems; reactions are grouped by the subsystem or pathway that their identifiers have in BiGG, VMH, KEGG or MetaCyc, so a group may be only a fragment of its pathway.

- Acetyl-CoA + L-Homoserine ⇌ CoA + O Acetyl L homoserine in the cytosol. Homoserine O trans acetylase (EC 2.3.1.31), no gene assigned.
- Hydrogen sulfide + O Acetyl L homoserine → Acetate + H+ + L-Homocysteine in the cytosol. O acetylhomoserine  thiol  lyase (EC 2.5.1.49), encoded by WP_029277258.1.
- L-Cysteine + O Acetyl L homoserine → Acetate + L-Cystathionine + H+ in the cytosol. Metb1 (EC 2.5.1.48), encoded by WP_029277258.1.
- L-Cystathionine + H2O → L-Homocysteine + Ammonium + Pyruvate in the cytosol. Cystathionine b-lyase (EC 4.4.1.8), encoded by WP_007725867.1.
- L-Homoserine + Succinyl-CoA → CoA + O-Succinyl-L-homoserine in the cytosol. Homoserine O-succinyltransferase (EC 2.3.1.46), no gene assigned.
- L-Cysteine + O-Succinyl-L-homoserine → L-Cystathionine + H+ + Succinate in the cytosol. O-succinylhomoserine lyase (L-cysteine) (EC 2.5.1.48), encoded by WP_029277258.1.
- Hydrogen sulfide + O-Succinyl-L-homoserine → H+ + L-Homocysteine + Succinate in the cytosol. O-succinylhomoserine lyase (H2S) (EC 2.5.1.48), encoded by WP_029277258.1.
- H2O + O-Succinyl-L-homoserine → 2-Oxobutanoate + H+ + Ammonium + Succinate in the cytosol. O succinylhomoserine lyase  elimination   reversible (EC 4.2.99.9), encoded by WP_029277258.1.
- S-Adenosyl-L-homocysteine + H2O → Adenine + S-Ribosyl-L-homocysteine in the cytosol. S-adenosylhomocysteine nucleosidase (EC 3.2.2.9), encoded by WP_007724855.1.
- S-Ribosyl-L-homocysteine → 4,5-dihydroxy-2,3-pentanedione + L-Homocysteine in the cytosol. S-ribosylhomocysteine cleavage enzyme (EC 4.4.1.21), encoded by WP_007724844.1.
- 4,5-dihydroxy-2,3-pentanedione → H2O + 4-hydroxy-5-methyl-3(2H)-furanone in the cytosol. 4,5-dihydroxy-2,3-pentanedione cyclization (spontaneous), spontaneous (no gene).
- S-Adenosyl-L-methionine + Cytosine ⇌ S-Adenosyl-L-homocysteine + H+ + 5-Methylcytosine in the cytosol. Cytosine 5 methyltransferase (EC 2.1.1.37), encoded by WP_029277511.1.
- ATP + H2O + L-Methionine → S-Adenosyl-L-methionine + Phosphate + Diphosphate in the cytosol. Methionine adenosyltransferase (EC 2.5.1.6), encoded by WP_007725481.1.
- H2O + L-Methionine → 2-Oxobutanoate + Ammonium + Methanethiol in the cytosol. Methionine g lyase (EC 4.4.1.11), encoded by WP_029276416.1.
- Hydrogen peroxide + L-Methionine → H2O + L-Methionine Sulfoxide in the cytosol. Methionine oxidation (spontaneous), spontaneous (no gene).
- L-Methionine Sulfoxide + Reduced thioredoxin → H2O + L-Methionine + Oxidized thioredoxin in the cytosol. L-methionine-S-oxide reductase (EC 1.8.4.14), encoded by WP_007723684.1 or WP_029276351.1 or (WP_007725452.1 and WP_029276351.1).
- Hydrogen peroxide + L-Methionine → H2O + L-methionine-R-sulfoxide in the cytosol. Methionine oxidation 2 (spontaneous), spontaneous (no gene).
- L-methionine-R-sulfoxide + Reduced thioredoxin → H2O + L-Methionine + Oxidized thioredoxin in the cytosol. L-methionine-R-sulfoxide reductase (EC 1.8.4.14), encoded by WP_007723684.1.

Genes: WP_007724855.1, WP_029277258.1, WP_007725867.1, WP_029277511.1, WP_007725481.1, WP_029276416.1, WP_007723684.1, WP_029276351.1, WP_007725452.1, WP_007724844.1